L-valine degradation in Marinobacterium halophilum

Class: Amino-acid degradation. Proteins placed by automatic annotation (unreviewed entries).

Member: 3-hydroxyisobutyrate dehydrogenase (EC 1.1.1.31). Genes: CLV44_11236 (A0A2P8EVA2)
  3-hydroxy-2-methylpropanoate + NAD(+) = 2-methyl-3-oxopropanoate + NADH + H(+) [RHEA:17681]
